EMBL GEMs Indibacter alkaliphilus LW1: Mannan Metabolism
Organism: Indibacter alkaliphilus LW1
6 reactions and 2 genes.
The model file names no subsystems; reactions are grouped by the subsystem or pathway that their identifiers have in BiGG, VMH, KEGG or MetaCyc, so a group may be only a fragment of its pathway.

1. Hydrolysis of galactomannan (extracellular) (GALMAN600a_e)
   149 H2O + Galactomannan (n=600 repeat units mannose, alpha-1,4 man) -> 150 Galactomannan(n=4 repeat units mannose, alpha-1,4 man)  (extracellular space)
   Genes: WP_009036305.1

2. Hydrolysis of galactomannan (extracellular) (GALMAN600b_e)
   99 H2O + Galactomannan (n=600 repeat units mannose, alpha-1,4 man) -> 100 Galactomannan(n=6 repeat units mannose, alpha-1,4 man)  (extracellular space)
   Genes: WP_009036305.1

3. Hydrolysis of galactomannan (extracellular) (GALMAN600c_e)
   124 H2O + Galactomannan (n=600 repeat units mannose, alpha-1,4 man) -> 75 Galactomannan(n=4 repeat units mannose, alpha-1,4 man) + 50 Galactomannan(n=6 repeat units mannose, alpha-1,4 man)  (extracellular space)
   Genes: WP_009036305.1

4. Hydrolysis of glucomannan (extracellular) (GLCMAN600a_e)
   149 H2O + Glucomannan (n=600 repeat units, glc beta-1,4 man) -> 150 Glucomannan (n=4 repeat units, glc beta-1,4 man)  (extracellular space)
   Genes: WP_009036305.1 and WP_040490424.1

5. Hydrolysis of glucomannan (extracellular) (GLCMAN600b_e)
   99 H2O + Glucomannan (n=600 repeat units, glc beta-1,4 man) -> 100 Glucomannan (n=6 repeat units, glc beta-1,4 man)  (extracellular space)
   Genes: WP_009036305.1 and WP_040490424.1

6. Hydrolysis of glucomannan (extracellular) (GLCMAN600c_e)
   124 H2O + Glucomannan (n=600 repeat units, glc beta-1,4 man) -> 75 Glucomannan (n=4 repeat units, glc beta-1,4 man) + 50 Glucomannan (n=6 repeat units, glc beta-1,4 man)  (extracellular space)
   Genes: WP_009036305.1 and WP_040490424.1